Prephenate biosynthesis in Cohnella pontilimi

Class: Metabolic intermediate biosynthesis. Proteins placed by automatic annotation (unreviewed entries).

Sub-pathway: prephenate from chorismate
Step 1 of 1: chorismate mutase (EC 5.4.99.5). Genes: aroH (E5161_02865, A0A4U0FL98)
  chorismate = prephenate [RHEA:13897]
